Folate biosynthesis - Dyella terrae
KEGG pathway dta00790
Organism: Dyella terrae (Prokaryotes > Bacteria > other Gammaproteobacteria > Dyella)
Projected from a reference pathway through KEGG orthologs, so not all of it need apply to this organism.
Class: Metabolism > Metabolism of cofactors and vitamins

## Tetrahydrofolate biosynthesis, GTP => THF (module M00126, complete in this genome)
Step 1: GTP => Formamidopyrimidine nucleoside triphosphate. GTP + H2O <=> Formamidopyrimidine nucleoside triphosphate (R00428, EC 3.5.4.16). Catalysed by GTP cyclohydrolase IA: DYST_02523; GTP cyclohydrolase IB: DYST_01690, DYST_00632.
Step 2: Formamidopyrimidine nucleoside triphosphate => 2,5-Diaminopyrimidine nucleoside triphosphate. Formamidopyrimidine nucleoside triphosphate + H2O <=> 2,5-Diaminopyrimidine nucleoside triphosphate + Formate (R05046, EC 3.5.4.16). Catalysed by GTP cyclohydrolase IA: DYST_02523; GTP cyclohydrolase IB: DYST_01690, DYST_00632.
Step 3: 2,5-Diaminopyrimidine nucleoside triphosphate <=> 2,5-Diamino-6-(5'-triphosphoryl-3',4'-trihydroxy-2'-oxopentyl)-amino-4-oxopyrimidine (R05048, EC 3.5.4.16). Catalysed by GTP cyclohydrolase IA: DYST_02523; GTP cyclohydrolase IB: DYST_01690, DYST_00632.
Step 4: 2,5-Diamino-6-(5'-triphosphoryl-3',4'-trihydroxy-2'-oxopentyl)-amino-4-oxopyrimidine => 7,8-Dihydroneopterin 3'-triphosphate. 7,8-Dihydroneopterin 3'-triphosphate + H2O <=> 2,5-Diamino-6-(5'-triphosphoryl-3',4'-trihydroxy-2'-oxopentyl)-amino-4-oxopyrimidine (R04639, EC 3.5.4.16). Catalysed by GTP cyclohydrolase IA: DYST_02523; GTP cyclohydrolase IB: DYST_01690, DYST_00632.
Step 5: 7,8-Dihydroneopterin 3'-triphosphate => Dihydroneopterin phosphate. Reaction R04638. No gene is listed for this step.
Step 6: Dihydroneopterin phosphate => 7,8-Dihydroneopterin. Reaction R04621. No gene is listed for this step.
- Alternative to steps 5-6: 7,8-Dihydroneopterin 3'-triphosphate => 7,8-Dihydroneopterin. 7,8-Dihydroneopterin 3'-triphosphate + 3 H2O <=> 7,8-Dihydroneopterin + 3 Orthophosphate (R04620, EC 3.1.3.1). Catalysed by alkaline phosphatase: DYST_02727.
Step 7: 7,8-Dihydroneopterin => 6-(Hydroxymethyl)-7,8-dihydropterin. 7,8-Dihydroneopterin <=> Glycolaldehyde + 6-(Hydroxymethyl)-7,8-dihydropterin (R03504, EC 4.1.2.25). Catalysed by 7,8-dihydroneopterin aldolase/epimerase/oxygenase: DYST_03484.
Step 8: 6-(Hydroxymethyl)-7,8-dihydropterin => 6-Hydroxymethyl-7,8-dihydropterin diphosphate. ATP + 6-(Hydroxymethyl)-7,8-dihydropterin <=> AMP + 6-Hydroxymethyl-7,8-dihydropterin diphosphate (R03503, EC 2.7.6.3). Catalysed by 2-amino-4-hydroxy-6-hydroxymethyldihydropteridine diphosphokinase: DYST_03485, DYST_04617.
Step 9: From the product of step 7: 6-(Hydroxymethyl)-7,8-dihydropterin => Dihydropteroate. 6-(Hydroxymethyl)-7,8-dihydropterin + 4-Aminobenzoate <=> Dihydropteroate + H2O (R03066, EC 2.5.1.15). Catalysed by dihydropteroate synthase: DYST_00270.
Step 10: From the product of step 8: 6-Hydroxymethyl-7,8-dihydropterin diphosphate => Dihydropteroate. 6-Hydroxymethyl-7,8-dihydropterin diphosphate + 4-Aminobenzoate <=> Diphosphate + Dihydropteroate (R03067, EC 2.5.1.15). Catalysed by dihydropteroate synthase: DYST_00270.
Step 11: Dihydropteroate => Dihydrofolate. ATP + Dihydropteroate + L-Glutamate <=> ADP + Orthophosphate + Dihydrofolate (R02237, EC 6.3.2.12, 6.3.2.17). Catalysed by dihydrofolate synthase / folylpolyglutamate synthase: DYST_01108.
Step 12: Dihydrofolate <=> Tetrahydrofolate. Tetrahydrofolate + NAD+ <=> Dihydrofolate + NADH + H+ (R00936, EC 1.5.1.3). Catalysed by dihydrofolate reductase: DYST_01997. Alternatively: Tetrahydrofolate + NADP+ <=> Dihydrofolate + NADPH + H+ (R00939, EC 1.5.1.3). Catalysed by dihydrofolate reductase: DYST_01997.

## PreQ1 biosynthesis, GTP => 7-Aminomethyl-7-deazaguanine (module M00988, complete in this genome)
Step 1: GTP => Formamidopyrimidine nucleoside triphosphate. Reaction R00428 (DYST_02523, DYST_01690, DYST_00632), as in step 1 of module M00126.
Step 2: Formamidopyrimidine nucleoside triphosphate => 2,5-Diaminopyrimidine nucleoside triphosphate. Reaction R05046 (DYST_02523, DYST_01690, DYST_00632), as in step 2 of module M00126.
Step 3: 2,5-Diaminopyrimidine nucleoside triphosphate => 2,5-Diamino-6-(5'-triphosphoryl-3',4'-trihydroxy-2'-oxopentyl)-amino-4-oxopyrimidine. Reaction R05048 (DYST_02523, DYST_01690, DYST_00632), as in step 3 of module M00126.
Step 4: 2,5-Diamino-6-(5'-triphosphoryl-3',4'-trihydroxy-2'-oxopentyl)-amino-4-oxopyrimidine => 7,8-Dihydroneopterin 3'-triphosphate. Reaction R04639 (DYST_02523, DYST_01690, DYST_00632), as in step 4 of module M00126.
Step 5: 7,8-Dihydroneopterin 3'-triphosphate => 6-Carboxy-5,6,7,8-tetrahydropterin. 7,8-Dihydroneopterin 3'-triphosphate + H2O <=> 6-Carboxy-5,6,7,8-tetrahydropterin + Acetaldehyde + Triphosphate (R09959, EC 4.1.2.50). Catalysed by 6-pyruvoyltetrahydropterin/6-carboxytetrahydropterin synthase: DYST_03244.
Step 6: 6-Carboxy-5,6,7,8-tetrahydropterin => 7-Carboxy-7-carbaguanine. 6-Carboxy-5,6,7,8-tetrahydropterin <=> 7-Carboxy-7-carbaguanine + Ammonia (R10002, EC 4.3.99.3). Catalysed by 7-carboxy-7-deazaguanine synthase: DYST_04032.
Step 7: 7-Carboxy-7-carbaguanine => 7-Cyano-7-carbaguanine. 2 ATP + Ammonia + 7-Carboxy-7-carbaguanine <=> 2 AMP + 2 Diphosphate + 7-Cyano-7-carbaguanine (R09978, EC 6.3.4.20). Catalysed by 7-cyano-7-deazaguanine synthase: DYST_04033.
Step 8: 7-Cyano-7-carbaguanine => 7-Aminomethyl-7-carbaguanine. 7-Aminomethyl-7-carbaguanine + 2 NADP+ <=> 7-Cyano-7-carbaguanine + 2 NADPH + 2 H+ (R07605, EC 1.7.1.13). Catalysed by 7-cyano-7-deazaguanine reductase: DYST_02708.

## Further reactions
- GTP => 2,5-Diamino-6-(5-phospho-D-ribosylamino)pyrimidin-4(3H)-one. GTP + 4 H2O <=> Formate + 2,5-Diamino-6-(5-phospho-D-ribosylamino)pyrimidin-4(3H)-one + 2 Orthophosphate (R00425, EC 3.5.4.25). Catalysed by 3,4-dihydroxy 2-butanone 4-phosphate synthase / GTP cyclohydrolase II: DYST_04228.
- 7,8-Dihydroneopterin 3'-triphosphate => 6-Pyruvoyltetrahydropterin. 7,8-Dihydroneopterin 3'-triphosphate <=> 6-Pyruvoyltetrahydropterin + Triphosphate (R04286, EC 4.2.3.12). Catalysed by 6-pyruvoyltetrahydropterin/6-carboxytetrahydropterin synthase: DYST_03244.
- GTP => (8S)-3',8-Cyclo-7,8-dihydroguanosine 5'-triphosphate. GTP + S-Adenosyl-L-methionine + Reduced acceptor <=> (8S)-3',8-Cyclo-7,8-dihydroguanosine 5'-triphosphate + 5'-Deoxyadenosine + L-Methionine + Acceptor (R09394, EC 4.1.99.22). Catalysed by GTP 3',8-cyclase: DYST_01275.
- (8S)-3',8-Cyclo-7,8-dihydroguanosine 5'-triphosphate => Precursor Z. (8S)-3',8-Cyclo-7,8-dihydroguanosine 5'-triphosphate + H2O <=> Precursor Z + Diphosphate (R11372, EC 4.6.1.17). Catalysed by cyclic pyranopterin monophosphate synthase: DYST_01274.
- Adenylated molybdopterin => Molybdoenzyme molybdenum cofactor. Adenylated molybdopterin + Molybdate <=> Molybdoenzyme molybdenum cofactor + AMP + H2O (R09735, EC 2.10.1.1). Catalysed by molybdopterin molybdotransferase: DYST_01281, DYST_01276.
- 7,8-Dihydroneopterin => 7,8-Dihydroxanthopterin. 7,8-Dihydroneopterin + Oxygen <=> 7,8-Dihydroxanthopterin + Formate + Glycolaldehyde (R11037, EC 1.13.11.81). Catalysed by 7,8-dihydroneopterin aldolase/epimerase/oxygenase: DYST_03484.
- 7,8-Dihydroneopterin <=> 7,8-Dihydromonapterin (R11073, EC 5.1.99.8). Catalysed by 7,8-dihydroneopterin aldolase/epimerase/oxygenase: DYST_03484.
- Dihydrofolate <=> Folate. Dihydrofolate + NAD+ <=> Folate + NADH + H+ (R02235, EC 1.5.1.3). Catalysed by dihydrofolate reductase: DYST_01997.
- Folate => Tetrahydrofolate. Tetrahydrofolate + 2 NAD+ <=> Folate + 2 NADH + 2 H+ (R00937, EC 1.5.1.3). Catalysed by dihydrofolate reductase: DYST_01997.
- Tetrahydrofolate <=> THF-L-glutamate. ATP + Tetrahydrofolate + L-Glutamate <=> ADP + Orthophosphate + THF-L-glutamate (R00942, EC 6.3.2.17). Catalysed by dihydrofolate synthase / folylpolyglutamate synthase: DYST_01108.
- Folate => Tetrahydrofolate. Tetrahydrofolate + 2 NADP+ <=> Folate + 2 NADPH + 2 H+ (R00940, EC 1.5.1.3). Catalysed by dihydrofolate reductase: DYST_01997.
- Dihydrofolate <=> Folate. Dihydrofolate + NADP+ <=> Folate + NADPH + H+ (R02236, EC 1.5.1.3). Catalysed by dihydrofolate reductase: DYST_01997.
- Tetrahydrobiopterin => 4a-Hydroxytetrahydrobiopterin. L-Phenylalanine + Tetrahydrobiopterin + Oxygen <=> L-Tyrosine + 4a-Hydroxytetrahydrobiopterin (R07211, EC 1.14.16.1). Catalysed by phenylalanine-4-hydroxylase: DYST_03055.
- 4a-Hydroxytetrahydrobiopterin => Dihydrobiopterin. 4a-Hydroxytetrahydrobiopterin <=> Dihydrobiopterin + H2O (R04734, EC 4.2.1.96). Catalysed by 4a-hydroxytetrahydrobiopterin dehydratase: DYST_00220.
- 7,8-Dihydrobiopterin => Tetrahydrobiopterin. Tetrahydrobiopterin + NADP+ <=> 7,8-Dihydrobiopterin + NADPH + H+ (R11765, EC 1.5.1.3, 1.5.1.33). Catalysed by dihydrofolate reductase: DYST_01997; pteridine reductase: DYST_03487.
- 4-Amino-4-deoxychorismate => 4-Aminobenzoate. 4-Amino-4-deoxychorismate <=> 4-Aminobenzoate + Pyruvate (R05553, EC 4.1.3.38). Catalysed by 4-amino-4-deoxychorismate lyase: DYST_04900.
- Biopterin => Tetrahydrobiopterin. Tetrahydrobiopterin + 2 NADP+ <=> Biopterin + 2 NADPH + 2 H+ (R01812, EC 1.5.1.33). Catalysed by pteridine reductase: DYST_03487.
- Biopterin => 7,8-Dihydrobiopterin. 7,8-Dihydrobiopterin + NADP+ <=> Biopterin + NADPH + H+ (R12644, EC 1.5.1.33). Catalysed by pteridine reductase: DYST_03487.
- Chorismate => 4-Amino-4-deoxychorismate. Chorismate + 2 L-Glutamine + H2O <=> 4-Amino-4-deoxychorismate + 2 L-Glutamate + Ammonia (R12939, EC 2.6.1.123). Catalysed by 4-amino-4-deoxychorismate synthase (2-amino-4-deoxychorismate-forming) component I: DYST_04899.
- THF-polyglutamate <=> THF-polyglutamate. ATP + THF-polyglutamate(n) + L-Glutamate <=> ADP + Orthophosphate + THF-polyglutamate(n+1) (R04241, EC 6.3.2.17). Catalysed by dihydrofolate synthase / folylpolyglutamate synthase: DYST_01108.

## Modules complete in this genome
- Tetrahydrofolate biosynthesis, GTP => THF (M00126)
- PreQ1 biosynthesis, GTP => 7-Aminomethyl-7-deazaguanine (M00988)
